Pathway: beta-Alanine metabolism - Gloeocapsopsis dulcis
KEGG pathway gdu00410
Organism: Gloeocapsopsis dulcis (Prokaryotes > Bacteria > Cyanobacteriota > Gloeocapsopsis)
Genes are placed on KEGG's reference pathway by orthology. The organism may not use every step.
Class: Metabolism > Metabolism of other amino acids

Reactions:
* 3-Oxopropanoate => Acetyl-CoA. 3-Oxopropanoate + CoA + NAD+ <=> Acetyl-CoA + CO2 + NADH + H+ (R00705, EC 1.2.1.18, 1.2.1.27). Catalysed by malonate-semialdehyde dehydrogenase (acetylating) / methylmalonate-semialdehyde dehydrogenase: P0S91_02815.
* 3-Oxopropanoate => Acetyl-CoA. 3-Oxopropanoate + CoA + NADP+ <=> Acetyl-CoA + CO2 + NADPH + H+ (R00706, EC 1.2.1.18). Catalysed by malonate-semialdehyde dehydrogenase (acetylating) / methylmalonate-semialdehyde dehydrogenase: P0S91_02815.
* beta-Alanine => Pantothenate. ATP + (R)-Pantoate + beta-Alanine <=> AMP + Diphosphate + Pantothenate (R02473, EC 6.3.2.1). Catalysed by pantoate ligase / CMP/dCMP kinase: P0S91_17985.
* L-Aspartate => beta-Alanine. L-Aspartate <=> beta-Alanine + CO2 (R00489, EC 4.1.1.11, 4.1.1.15). Catalysed by aspartate 1-decarboxylase: P0S91_17295; glutamate decarboxylase: panP (P0S91_25855).
* 5,6-Dihydrouracil <=> 3-Ureidopropionate. 5,6-Dihydrouracil + H2O <=> 3-Ureidopropionate (R02269, EC 3.5.2.2). Catalysed by dihydropyrimidinase: hydA (P0S91_00800).
* 3-Ureidopropionate <=> beta-Alanine. 3-Ureidopropionate + H2O <=> beta-Alanine + CO2 + Ammonia (R00905, EC 3.5.1.6). Catalysed by beta-ureidopropionase / N-carbamoyl-L-amino-acid hydrolase: P0S91_24405.
* 3-Aminopropanal => beta-Alanine. 3-Aminopropanal + NAD+ + H2O <=> beta-Alanine + NADH + H+ (R00904, EC 1.2.1.3). Catalysed by aldehyde dehydrogenase (NAD+): P0S91_11260.
* 4-Aminobutyraldehyde => 4-Aminobutanoate. 4-Aminobutyraldehyde + NAD+ + H2O <=> 4-Aminobutanoate + NADH + H+ (R02549, EC 1.2.1.3). Catalysed by aldehyde dehydrogenase (NAD+): P0S91_11260.

Compounds on the reference map, across all species:
Acetyl-CoA; L-Aspartate; Malonyl-CoA; beta-Alanine; Propanoyl-CoA; Uracil; L-Histidine; 3-Oxopropanoate; Spermidine; 4-Aminobutanoate; Malonate; Carnosine; 5,6-Dihydrouracil; 4-Aminobutyraldehyde; Spermine; Propynoate; Pantothenate; Propenoyl-CoA; 1,3-Diaminopropane; 3-Hydroxypropanoate; N-Acetyl-beta-alanine; beta-Alanyl-N(pi)-methyl-L-histidine; beta-Alanyl-CoA; 3-Ureidopropionate; D-4'-Phosphopantothenate; Quinolinate; beta-Alanyl-L-arginine; beta-Alanyl-L-lysine; 3-Aminopropanal; 3-Hydroxypropionyl-CoA; beta-Nitropropanoate; 3-Aminopropiononitrile

Related pathways:
* Fatty acid biosynthesis; Pyrimidine metabolism; Alanine, aspartate and glutamate metabolism; Arginine and proline metabolism; Cyanoamino acid metabolism; Propanoate metabolism; Pantothenate and CoA biosynthesis
